Organism: Linum usitatissimum
Source: PlantRegMap

Targets with a motif in a conserved element (98):
Lus10019511.g, Lus10003795.g, Lus10032836.g, Lus10030153.g, Lus10007272.g, Lus10023402.g, Lus10035289.g, Lus10038890.g, Lus10034695.g, Lus10027944.g, Lus10018125.g, Lus10034945.g, Lus10004621.g, Lus10019104.g, Lus10010631.g, Lus10010615.g, Lus10025397.g, Lus10020059.g, Lus10037164.g, Lus10005292.g, Lus10001288.g, Lus10042802.g, Lus10010465.g, Lus10014431.g, Lus10027492.g,
Lus10036750.g, Lus10026310.g, Lus10025694.g, Lus10029582.g, Lus10004715.g, Lus10003270.g, Lus10036874.g, Lus10006479.g, Lus10032766.g, Lus10021757.g, Lus10039799.g, Lus10024742.g, Lus10030154.g, Lus10010760.g, Lus10031572.g, Lus10005273.g, Lus10010592.g, Lus10028453.g, Lus10032052.g, Lus10012342.g, Lus10037514.g, Lus10036140.g, Lus10019940.g, Lus10036557.g, Lus10003751.g,
Lus10017084.g, Lus10039976.g, Lus10042681.g, Lus10024327.g, Lus10032881.g, Lus10013949.g, Lus10015183.g, Lus10012681.g, Lus10033765.g, Lus10006546.g, Lus10020677.g, Lus10011106.g, Lus10002870.g, Lus10027265.g, Lus10012438.g, Lus10041923.g, Lus10007766.g, Lus10040066.g, Lus10003518.g, Lus10029231.g, Lus10037519.g, Lus10029868.g, Lus10015763.g, Lus10022774.g, Lus10032714.g,
Lus10030664.g, Lus10006502.g, Lus10015103.g, Lus10033671.g, Lus10018069.g, Lus10001012.g, Lus10017171.g, Lus10029417.g, Lus10008940.g, Lus10029773.g, Lus10026017.g, Lus10017790.g, Lus10018268.g, Lus10028281.g, Lus10014416.g, Lus10037516.g, Lus10010215.g, Lus10037442.g, Lus10026729.g, Lus10005658.g, Lus10002796.g, Lus10021623.g, Lus10028468.g

Regulon: Lus10034133.g targets
